Organism: Citrus clementina
Source: MapMan bin assignment (PLAZA 5.0)

Nucleocytoplasmic transport (55):
- LOC18047331 (importin-5)
- LOC18036617 (nuclear pore complex protein NUP107)
- LOC18036355 (exportin-T)
- LOC18040474 (protein HASTY 1)
- LOC18032974 (uncharacterized LOC18032974)
- LOC18048420 (exportin-4)
- LOC18050222 (uncharacterized LOC18050222)
- LOC18051531 (nuclear pore complex protein NUP214)
- LOC18052478 (nuclear transport factor 2B)
- LOC18046864 (nuclear pore complex protein NUP62)
- LOC18035911 (nuclear pore complex protein NUP50A)
- LOC18035974 (protein RAE1)
- LOC18038326 (importin subunit beta-1)
- LOC18047801 (nuclear pore complex protein NUP98A)
- LOC18048196 (E3 ubiquitin-protein ligase HOS1)
- LOC18051911 (nuclear pore complex protein NUP1)
- LOC18042728 (exportin-7)
- LOC18053732 (nuclear pore complex protein NUP43)
- LOC18034311 (uncharacterized LOC18034311)
- LOC18053783 (zinc finger CCCH domain-containing protein 16)
- LOC18054940 (GTP-binding nuclear protein Ran-3)
- LOC18044676 (importin-9)
- LOC18031862 (RAN GTPase-activating protein 2)
- LOC18055166 (nuclear pore complex protein NUP205)
- Ciclev10018026m.g
- LOC18052363 (nuclear pore complex protein NUP155)
- LOC18044532 (importin-4)
- LOC18049477 (transportin MOS14)
- LOC18053293 (importin-5)
- LOC18031751 (nuclear-pore anchor)
- LOC18043620 (nuclear pore complex protein NUP88)
- LOC18049855 (protein SEH1)
- LOC18033755 (ran-binding protein 1 homolog b)
- LOC18036058 (nuclear pore complex protein NUP35)
- LOC18037184 (protein CPR-5)
- LOC18054830 (GTP-binding nuclear protein Ran1B)
- LOC18048288 (importin subunit beta-1)
- LOC18052034 (nuclear pore complex protein NUP133)
- LOC18039668 (aladin)
- LOC18043877 (nuclear transport factor 2B)
- LOC18039690 (importin subunit alpha-9)
- LOC18051535 (transportin MOS14)
- LOC18043849 (nuclear pore complex protein NUP54)
- LOC18047541 (exportin-2)
- LOC18039856 (importin-11)
- LOC18034350 (transportin-1)
- LOC18055016 (nuclear pore complex protein NUP85)
- LOC18050271 (importin beta-like SAD2)
- LOC18047469 (importin subunit beta-1)
- LOC18036205 (nuclear pore complex protein NUP58)
- LOC18031443 (nuclear pore complex protein NUP93A)
- LOC18035926 (nuclear pore complex protein NUP96)
- LOC18049452 (RAN GTPase-activating protein 1)
- LOC18042740 (nuclear pore complex protein NUP160)
- LOC18049743 (protein EXPORTIN 1A)

MapMan bin: Protein translocation > nucleus
Identifier: 23.5
Parent bin: Protein translocation
Child terms with annotated genes: Protein translocation > nucleus > nucleocytoplasmic transport (55)
